EMBL GEMs Anabaena cylindrica PCC 7122: Other Amino Acid Metabolism
Organism: Anabaena cylindrica PCC 7122
3 reactions and 2 genes.
The model file names no subsystems; reactions are grouped by the subsystem or pathway that their identifiers have in BiGG, VMH, KEGG or MetaCyc, so a group may be only a fragment of its pathway.

1. Choline dehydrogenase (CHOLD), EC 1.1.1.1
   Choline + NAD+ → Betaine aldehyde + H+ + NADH  (cytosol)

2. D amino acid oxidase (DALAOX), EC 1.4.3.3
   D-Alanine + H2O + O2 → Hydrogen peroxide + Ammonium + Pyruvate  (cytosol)
   Genes: WP_015216581.1

3. G glutamyltransferase (GTMLT), EC 2.3.2.2
   L-Alanine + Reduced glutathione → Cys-Gly + 5 L Glutamyl L alanine  (cytosol)
   Genes: WP_042465059.1